VEGFA-VEGFR2 signaling (part 1 of 3)
Organism: Mus musculus. WikiPathways WP3888.
This pathway was inferred from Homo sapiens pathway WP3888.gpml (WP3888_r126337) with a 95.0% conversion rate.
Classified as: vascular endothelial growth factor signaling pathway; endothelial cell

Angiogenesis, the formation of new blood vessels from pre-existing vasculature, is central to a number of physiological conditions, from embryogenesis to wound healing in adults and is a hallmark of pathological conditions such as tumorigenesis [1-3]. Angiogenesis is mediated by the coordinated action of a variety of growth factors, metabolites and cell adhesion molecules in endothelial cells [4-6]. Vascular endothelial growth factor (VEGF) is the principal angiogenic growth factor modulating neovascularization [7].

The biological effect of VEGF is mediated through specific VEGF receptors on endothelial cell surface. VEGFs (VEGF-A, VEGF-B, VEGF-C and VEGF-D) interact with VEGF receptors such as VEGFR1, VEGFR2 and VEGFR3. Among them, VEGFA/VEGFR2 signaling appears to mediate cellular responses involved in angiogenesis prominently. Further, VEGF/VEGFR1 signaling, though weak, converges to VEGFR2 signaling pathway. VEGFA binding to VEGFR2 at the surface of endothelial cells leads to dimerization and auto-phosphorylation of specific tyrosine residues in the cytoplasmic domain of VEGFR2. It leads to activation of multiple downstream signaling cascades and promotes endothelial cell proliferation, migration, and tube formation relevant to angiogenesis [8]. VEGFR2 dependent activation of PI3K-AKT-mTOR signaling regulates cell survival, cell proliferation, anti-apoptotic and cell permeability functions [9]. Another important pathway of VEGF mediated cell proliferation appears to be through PLCγ-mediated activation of PKC and downstream induction of the ERK and other PKC-dependent pathways [10]. Endothelial cell migration is induced by VEGFA/VEGFR2 signaling through activation of p38MAPK (actin polymerization) and FAK (focal adhesion turnover) which is particularly important in directed migration. Phosphosite specificity towards downstream signalling has also been documented. Phosphosite mapping documented seven phosphosites in VEGFR2 receptor: Y1054, Y1214, Y801, Y1175, Y951, Y1059 and Y996. Phosphorylation of Y1214 and Y1054 regulates signaling events involved in cell migration. Y801 phosphorylation regulates cell survival. Y1175 regulates both cell proliferation and migration. Y951 and Y1059 phosphorylation regulates cell survival, cell migration and cell proliferation.

VEGFA/VEGFR2 signaling network compiles data available in the literature with respect to VEGFA signaling (especially VEGFA-165) through VEGFR2 in endothelial cells. The signaling events involving these proteins were derived from experimentally validated data involving multiple experimental techniques and approaches. Individual signaling events in VEGFR2 signaling networks leading to cell proliferation, migration and survival were identified and categorized into protein-protein interactions, enzyme-catalyzed events, activation/inhibition reactions, transport of protein across subcellular compartments, and gene regulation events. Signaling molecules involved in VEGFA/VEGFR2 signaling were categorized to enzymes, receptors and transcription factors and the contextual activation/deactivation of these molecules downstream to VEGFA/ VEGFR2 signaling, in modulating angiogenesis, is documented.

VEGFA dependent angiogenesis pathway map depicts the integration of signaling pathways regulating cell survival, cell migration, cell proliferation, cellular interactions downstream of VEGFA/VEGFR2 signaling relevant to angiogenesis, regulation of VEGFR2, phosphosite specificity of VEGFR2 towards downstream signaling, post-translational modifications, molecular function-based information, cross-talks among proteins in the canonical signaling modules and the information on the compartmentalization of proteins. The map of VEGFA/VEGFR2 signaling network is interactive to help investigators to add new information as it becomes available in the future for analysis or representation.

VEGFA dependent angiogenesis pathway map may please be cited as:
 
1. Abhinand, C. S., Raju, R., Soumya, S. J., Arya, P. S., and Sudhakaran, P. R. (2016). VEGF-A/VEGFR2 signaling network in endothelial cells relevant to angiogenesis. Journal of cell communication and signaling, 10(4), 347-354.

2. Sunitha, P., Raju, R., Sajil, C.K., Abhinand, C.S., Nair, A.S., Oommen, O.V., Sugunan, V.S.,  and Sudhakaran, P.R. (2019). Temporal VEGFA responsive genes in HUVECs: Gene signatures and potential ligands/receptors fine-tuning angiogenesis. Journal of Cell Communication and Signaling, 13, 561 - 571.

References

[1] Folkman J (1971). Tumor angiogenesis: therapeutic implications. N Engl J Med. 285:1182-1186. 

[2] Chatterjee S, Heukamp LC, Siobal M et al., 2013. Tumor VEGF: VEGFR2 autocrine feed-forward loop triggers angiogenesis in lung cancer. J Clin Invest. 123:1732-1740. 

[3] Shibuya M (2014). VEGF-VEGFR Signals in Health and Disease. BiomolTher (Seoul). 22:1-9. 

[4] Kumar VB, Binu S, Soumya SJ et al., 2014. Regulation of vascular endothelial growth factor by metabolic context of the cell. Glycoconj J. 31:427-434. 

[5] Kitazume S, Imamaki R, Ogawa K et al., 2014. Sweet role of platelet endothelial cell adhesion molecule in understanding angiogenesis. Glycobiology. 24:1260-1264. 

[6] Kunhiraman H, Edatt L, Thekkeveedu S et al., 2016. 2‐Deoxy Glucose Modulates Expression and Biological Activity of VEGF in a SIRT‐1 Dependent Mechanism. J Cell Biochem. 

[7] Lohela M, Bry M, Tammela T et al., 2009. VEGFs and receptors involved in angiogenesis versus lymphangiogenesis. Curr Opin Cell Biol. 21:154-165. 

[8] Koch S, Claesson-Welsh L, 2012. Signal transduction by vascular endothelial growth factor receptors. Cold Spring Harbor perspectives in medicine. 2(7):a006502. 

[9] Koch S, Tugues S, Li X et al., 2011. Signal transduction by vascular endothelial growth factor receptors. Biochem J.437:169-183.

[10] Simons M, Gordon E, Claesson-Welsh L. 2016. Mechanisms and regulation of endothelial VEGF receptor signalling. Nat Rev Mol Cell Biol.

How the pathway is wired:
- Kdr {Y1054, Y951, Y1214, Y1175, Y801, Y1059} -> Frs2 {P} (PMID 12154000)
- Kdr {Y1054, Y951, Y1214, Y1175, Y801, Y1059} -> Nck1 {P} (PMID 16966330)
- Kdr {Y1054, Y951, Y1214, Y1175, Y801, Y1059} -> Ptk2b {Y402} (dashed line; PMID 12844492, 16760434)
- Kdr {Y1054, Y951, Y1214, Y1175, Y801, Y1059} -> Fyn {P} (PMID 16966330)
- Kdr {Y1054, Y951, Y1214, Y1175, Y801, Y1059} -> Crk {P} (PMID 15051508)
- Kdr {Y1054, Y951, Y1214, Y1175, Y801, Y1059} -> Rap1b (dashed line; PMID 17993608)
- Kdr {Y1054, Y951, Y1214, Y1175, Y801, Y1059} -> (Map2k3, Map2k6 {P}) (dashed line; PMID 15371454, 11704645)
- Frs2 {P} -> Crk {P} (PMID 12154000)
- Frs2 {P} -> Prkci (PMID 12154000)
- Crk {P} -> Rapgef1 (PMID 15051508)
- Rapgef1 -> (Rap1b, Rap1a {GTP}) (PMID 15051508)
- (Rap1b, Rap1a {GTP}) -> Ptk2 {Y407, S732, Y861, Y576, Y397} (dashed line; PMID 18805968)
- Nck1 {P} -> Frs2 {P} (PMID 12154000)
- Nck1 {P} -> Fyn {P} (PMID 16966330)
- Nck1 {P} -> Pak2 {P} (PMID 16966330, 11278553)
- Fyn {P} -> Pak2 {P} (PMID 16966330)
- Pak2 {P} -> Map2k3 (dashed line)
- Map2k3 -> Mapk12 (PMID 15371454)
- Map2k3 -> Mapk14 {P} (PMID 9393975, 15371454)
- Mapk14 {P} -> Mapkapk2 {T334} (dashed line; PMID 15371454)
- Mapk14 {P} drives transcription or translation of Ptgs2 (dashed line; PMID 16336951)
- Mapk14 {P} drives transcription or translation of Plau (dashed line; PMID 15371454)
- Mapk14 {P} -> Focal adhesion assembly and cell migration (dashed line; PMID 9393975)
- Mapk14 {P} -> Vascular permeability (dashed line; PMID 12490545)
- Mapkapk2 {T334} -> Limk1 {S323} (PMID 16456544)
- Mapkapk2 {T334} -> Hspb1 {S82, S15, S78} (PMID 22124154)
- Limk1 {S323} -> Anxa1 {P} (PMID 20061392)
- Limk1 {S323} -> Cfl1 {S3} (PMID 16456544)
- Anxa1 {P} -> F-actin reorganization (dashed line; PMID 22773844)
- Anxa1 {P} -> EC Migration and Tube Formation (dashed line; PMID 20061392)
- Cfl1 {S3} -> F-actin reorganization (dashed line; PMID 9393975)
- Cfl1 {S3} -> Stress fibre formation (dashed line; PMID 9393975, 16456544)
- Stress fibre formation -> EC Migration and Tube Formation (dashed line; PMID 9393975)
- Hspb1 {S82, S15, S78} -> Stress fibre formation (dashed line; PMID 16456544, 18440775)
- Ptk2b {Y402} -> Ptk2 {Y407, S732, Y861, Y576, Y397} (dashed line; PMID 16760434)
- Rap1b -> Itgb5 (dashed line; PMID 21636859)
- Rap1b -> Itgb3 {Y773} (dashed line; PMID 21636859, 15051508)
- Rap1b -> Cdh5 {P} (dashed line; PMID 29222111)
- Rap1b -> Itgb1 (dashed line; PMID 21636859)
- Itgb5 -> Flnb (PMID 20110358)
- Flnb -> Vav2 {Y172} (PMID 20110358)
- Vav2 {Y172} -> Rac1 {GTP} (dashed line; PMID 17686471, 28278510)
- Rac1 {GTP} -> Pak2 {P} (PMID 11525641)
- Rac1 {GTP} -> Ncf1 {P} (PMID 12855698, 20844008)
- Rac1 {GTP} -> Ncf2 (PMID 20844008)
- Itgb3 {Y773} -> Kdr {Y1054, Y951, Y1214, Y1175, Y801, Y1059} (dashed line; PMID 21636859)
- Itgb1 -> Plaur (PMID 22287577)
- Kdr {Y1054, Y951, Y1214, Y1175, Y801, Y1059} -> Cbl (PMID 17372230, 19050761)
- Kdr {Y1054, Y951, Y1214, Y1175, Y801, Y1059} -> Src {Y530, Y419} (PMID 19050761)
- Cbl -> Plcg1 {Ub, Y783} (Ubiquitination; PMID 17372230)
- Src {Y530, Y419} -> Ptk2 {Y407, S732, Y861, Y576, Y397} (PMID 11696015)
- Src {Y530, Y419} -> Cav1 {Y14} (dashed line; PMID 12529448)
- Src {Y530, Y419} -> (Itgav, Itgb3 {Y773}) (PMID 25644401)
- Src {Y530, Y419} -> Ptpn6 (dashed line; Dephosphorylation; PMID 18377662)
- Src {Y530, Y419} -> Iqgap1 {P} (PMID 19050761, 28278510)
- Src {Y530, Y419} -> Gab1 {P} (dashed line; Dephosphorylation; PMID 18936167)
- Src {Y530, Y419} -> Shb {P} (dashed line; PMID 15026417)
- Src {Y530, Y419} -> Vav2 {Y172} (PMID 17686471)
- Src {Y530, Y419} -> Pfn1 {Y129} (dashed line; PMID 23000962)
- Src {Y530, Y419} -> Akt1 {S473, T308} (dashed line; PMID 18180305, 18936167, 17908694)
- (Itgav, Itgb3 {Y773}) -> Ptk2b {Y402} (PMID 16760434)
- (Itgav, Itgb3 {Y773}) -> Hsp90aa1 (PMID 15247219, 11927607)
- Hsp90aa1 -> Rock1 {P} (dashed line; PMID 15247219, 16760434)
- Hsp90aa1 -> Nos3 {S114, S1179} (PMID 9580552)
- Rock1 {P} -> Ptk2 {Y407, S732, Y861, Y576, Y397} (dashed line; PMID 15247219, 16760434)
- Nos3 {S114, S1179} -> NO (PMID 17303569)
- NO -> cGMP (dashed line; PMID 9461619, 8769777, 9169492)
- cGMP -> Prkg1 (dashed line; PMID 20813203)
- Prkg1 -> Mapk14 {P} (dashed line; PMID 9461619, 20813203)
- Prkg1 -> (Mapk1 {T185, Y187}, Mapk3 {T202, Y204}) (dashed line; PMID 9461619, 20813203)
- Prkg1 -> Angiogenesis (dashed line; PMID 9461619, 8769777, 9169492)
- (Mapk1 {T185, Y187}, Mapk3 {T202, Y204}) -> Gja1 {S255, S262, S279, S282, S368} (dashed line; PMID 26063728)
- (Mapk1 {T185, Y187}, Mapk3 {T202, Y204}) -> Shc1 {S36} (dashed line; PMID 15026417, 22101521)
- (Mapk1 {T185, Y187}, Mapk3 {T202, Y204}) -> Mknk1 {P} (dashed line; PMID 15919658)
- (Mapk1 {T185, Y187}, Mapk3 {T202, Y204}) -> Pla2g4a {P} (dashed line; PMID 9450544, 11171046, 15637071)
- (Mapk1 {T185, Y187}, Mapk3 {T202, Y204}) -> Mapk8 {Y185, T183} (dashed line; PMID 9756915)
- Gja1 {S255, S262, S279, S282, S368} <-> Gja1 {S279, S255, S262, S368, S282} (PMID 26063728, 15659776, 11228166, 26221892)
- Mknk1 {P} -> Eif4e {P} (PMID 15919658)
- Mknk1 {P} -> Mknk1 {P} (PMID 15919658)
- Pla2g4a {P} -> AA (PMID 9450544, 11171046)
- AA -> PGI2 (promoted by Ptgs2 {S-nitrosyl}; dashed line; PMID 9450544, 11171046, 15637071)
- Ptpn6 -> Kdr {Y1054, Y951, Y1214, Y1175, Y801, Y1059} (Dephosphorylation; PMID 18377662)
- Kdr {Y1054, Y951, Y1214, Y1175, Y801, Y1059} -> SHC2 (PMID 12214271)
- Kdr {Y1054, Y951, Y1214, Y1175, Y801, Y1059} -> Cbl (PMID 17372230)
- Kdr {Y1054, Y951, Y1214, Y1175, Y801, Y1059} -> Shc1 (PMID 12214271, 28424170)
- Kdr {Y1054, Y951, Y1214, Y1175, Y801, Y1059} -> Plcg1 {Ub, Y783} (PMID 11387210, 12214271)
- Kdr {Y1054, Y951, Y1214, Y1175, Y801, Y1059} -> Shb {P} (PMID 15026417)
- Kdr {Y1054, Y951, Y1214, Y1175, Y801, Y1059} -> (Pik3r2, Pik3r1 {P}, Pik3ca) (PMID 11278468)
- Shc1 -> ROS (dashed line; PMID 22101521)
- ROS -> Rac1 {GTP} (dashed line; PMID 21653897)
- Plcg1 {Ub, Y783} -> (Rictor, Mtor, Mlst8) (dashed line; PMID 24746698)
- (Rictor, Mtor, Mlst8) -> (Eif2ak3, Ern1 {P}, Atf6) (dashed line; PMID 24746698)
- (Eif2ak3, Ern1 {P}, Atf6) -> Eif2a {S51} (dashed line; PMID 24746698)
- (Eif2ak3, Ern1 {P}, Atf6) drives transcription or translation of Dnajb9 (dashed line; PMID 24746698)
- Shb {P} -> Ptk2 {Y407, S732, Y861, Y576, Y397} (dashed line; PMID 15026417)
- Shb {P} -> Pik3r1 {P} (dashed line; PMID 15026417)
- Ptk2 {Y407, S732, Y861, Y576, Y397} -> (Pik3r2, Pik3r1 {P}, Pik3ca) (dashed line; PMID 11161716)
- Iqgap1 {P} -> Rac1 {GTP} (PMID 15217908)
- Gab1 {P} -> (Pik3r2, Pik3r1 {P}, Pik3ca) (PMID 16787925, 17178724)
- Pfn1 {Y129} -> G-actin binding and actin polymerization (dashed line; PMID 23000962)
- Akt1 {S473, T308} -> Mtor (PMID 10048588, 25582201)
- Akt1 {S473, T308} -> Gsk3b {S9} (PMID 17371830)
- Akt1 {S473, T308} -> Nos3 {S114, S1179} (PMID 17303569, 20463056, 19038867)
- Akt1 {S473, T308} -> Akt1s1 {T266} (PMID 23592840)
- Akt1 {S473, T308} <-> Akt1 {S473, T308} (PMID 17908694)
- Akt1 {S473, T308} -> Bcl2l1 (dashed line; PMID 9804796, 10347193)
- Akt1s1 {T266} -| (Mtor, Rictor, Mlst8) (PMID 23592840)
- (Mtor, Rictor, Mlst8) -> Rps6kb1 {T412} (PMID 25582201, 24746698)
- Rps6kb1 {T412} -| (Rictor, Mlst8, Mapkap1, Mtor {S2448, S2481}) (dashed line; PMID 25582201)
- Rps6kb1 {T412} -> Rps6 {S235, S236} (PMID 23592840, 24746698)
- (Rictor, Mlst8, Mapkap1, Mtor {S2448, S2481}) -> Akt1 {S473, T308} (PMID 25582201)
- (Rictor, Mlst8, Mapkap1, Mtor {S2448, S2481}) -> Prkca {S657} (PMID 25582201)
- Akt1 {S473, T308} -> Mdm2 {P} (dashed line; PMID 30086460)
- Akt1 {S473, T308} -> Foxo1 {S256} (PMID 17908694, 17371830, 25956888)
- Akt1 {S473, T308} -> Foxo4 {S197} (dashed line; PMID 14656735)
- Akt1 {S473, T308} -> Foxo3 (dashed line; PMID 14656735)
- Mdm2 {P} -> Birc5 (dashed line; PMID 30086460)
- Birc5 -> Endothelial cell survival (dashed line; PMID 30086460)
- Foxo1 {S256} <-> Foxo1 {S256} (PMID 17908694, 14656735)
- Bcl2l1 -> Endothelial cell survival (dashed line; PMID 20507983, 10347193)
- Kdr {Y1054, Y951, Y1214, Y1175, Y801, Y1059} -> Sh2d2a (PMID 22689825)
- Sh2d2a -> Src {Y530, Y419} (PMID 22689825)
- Kdr {Y1054, Y951, Y1214, Y1175, Y801, Y1059} -> (Pik3r2, Pik3r1 {P}, Pik3ca) (PMID 17303569, 11278468)
- Rock1 {P} -> Ptk2 {Y407, S732, Y861, Y576, Y397} (PMID 16760434)
- Kdr {Y1175, Ub, Y1214} -> Kdr [vesicle] (promoted by (Hgs {Y334}, Stam); PMID 17004325)
- Rap1a {GTP} -> Eloa (PMID 15207703)
- Rap1a {GTP} -> (Hdac1, Smarca2) (PMID 15207703)
- Rap1a {GTP} -> (Fadd, Faf1, Fas, Bin1, Tnfrsf22, Hspa1a) (PMID 15207703)
- Eloa -> RNA elongation by RNA Pol II (dashed line; PMID 15207703)
- (Hdac1, Smarca2) -> Regulation of chromatin remodelling (dashed line; PMID 15207703)
- (Fadd, Faf1, Fas, Bin1, Tnfrsf22, Hspa1a) -> Regulation of cell survival (dashed line; PMID 15207703)
- Mapk8 {Y185, T183} -> (Nfatc2 {deP}, Nfatc1) (PMID 15184502)
- Mapk1 {Y187, T185} -> Erg {S215} (dashed line; PMID 23830865)
- Mapk1 {Y187, T185} -> Ets1 {T38, S41, Ac} (PMID 20432469)
- Erg {S215} drives transcription or translation of NOTCH4 (PMID 23830865, 28536097)
- Ets1 {T38, S41, Ac} -> Brd4 (PMID 28851877)
- Brd4 drives transcription or translation of Egr3 (PMID 28851877)
- Brd4 drives transcription or translation of MMP10 (PMID 23830865)
- Flt1 {Y1169, Y794, Y1213, Y1333} -> (Plcg1 {Ub, Y783}, Plcb3 {S537, S1105}) (PMID 9398617, 9299537)
- (Plcg1 {Ub, Y783}, Plcb3 {S537, S1105}) -> Cbl (PMID 17372230)
- (Plcg1 {Ub, Y783}, Plcb3 {S537, S1105}) -> PIP2 (PMID 17658244)
- PIP2 -> DAG (PMID 17658244)
- PIP2 -> IP3 (PMID 17658244)
- DAG -> (Prkcz, Prkcb, Prkca {S657}, Prkcd, Prkce) (dashed line; PMID 10327068)
- (Prkcz, Prkcb, Prkca {S657}, Prkcd, Prkce) -> Gja1 {S255, S262, S279, S282, S368} (dashed line; PMID 26063728)
- (Prkcz, Prkcb, Prkca {S657}, Prkcd, Prkce) -> Flnb {K1147} (dashed line; PMID 23401860)
- (Prkcz, Prkcb, Prkca {S657}, Prkcd, Prkce) -> Nfkbia {P} (dashed line; PMID 15308628)
- (Prkcz, Prkcb, Prkca {S657}, Prkcd, Prkce) drives transcription or translation of Mef2c (dashed line; PMID 18450586)
- Flnb {K1147} -> Hdac7 {S194, S479, S397} (PMID 23401860)
- Nfkbia {P} -> Rela (PMID 15308628)
- IP3 -> Kcnc3 [endoplasmic reticulum] (PMID 17658244)
- Kcnc3 [endoplasmic reticulum] -> Ca2+ (dashed line; PMID 15920022)
- Flt1 {Y1169, Y794, Y1213, Y1333} -> Rack1 (PMID 21212275)
- Flt1 {Y1169, Y794, Y1213, Y1333} -> Grb2 {P} (PMID 9722576)
- Flt1 {Y1169, Y794, Y1213, Y1333} -> Ptpn11 (PMID 9722576)
- Flt1 {Y1169, Y794, Y1213, Y1333} -> Pik3r1 {P} (PMID 7657594, 11513746)
- Rack1 -> (Pik3r2, Pik3r1 {P}, Pik3ca) (dashed line; PMID 21212275)
- Grb2 {P} -> Gab1 {P} (PMID 16787925, 17178724)
- Ptpn11 -> Gab1 {P} (PMID 17178724)
- Flt1 {Y1169, Y794, Y1213, Y1333} -> Nck1 {P} (PMID 9722576)
- Flt1 {Y1169, Y794, Y1213, Y1333} -> Crk {P} (PMID 9722576)
- Vegfa -> Kdr {Y1059, Y1175, Y1054, Y951, MeK1041, Y996, Y1214} (PMID 23851566)
- Kdr {Y1059, Y1175, Y1054, Y951, MeK1041, Y996, Y1214} -> Src {Y530, Y419} (PMID 12529448)
- Kdr {Y1059, Y1175, Y1054, Y951, MeK1041, Y996, Y1214} -> Cdh5 (PMID 18180305)
- Kdr {Y1059, Y1175, Y1054, Y951, MeK1041, Y996, Y1214} -> Rhoa {GTP} (dashed line; PMID 20400538, 16627366, 12588761, 17686471, 12244099)
- Kdr {Y1059, Y1175, Y1054, Y951, MeK1041, Y996, Y1214} -> Stat1 {P} (PMID 10961983, 18981713)
- Cdh5 -> Ptpn11 (PMID 18180305)
- Cdh5 -> Ctnnb1 {Y142} (PMID 22264731)
- Cdh5 -> Csk (PMID 18180305)
- Csk -| Src {Y530, Y419} (PMID 18180305)
- Rhoa {GTP} -> Rock1 {P} (dashed line; PMID 20400538, 16627366)
- Eng -> Kdr {Y1054, Y951, Y1214, Y1175, Y801, Y1059} (PMID 29401587)
- Kdr {Y1054, Y951, Y1214, Y1175, Y801, Y1059} -> (Adam9, Adam10) (dashed line; PMID 29880492)
- Kdr {Y1054, Y951, Y1214, Y1175, Y801, Y1059} -> Stimulation of tip cell filopodia (dashed line)
- Kdr {Y1054, Y951, Y1214, Y1175, Y801, Y1059} -> (Itgav, Itgb3 {Y773}) (promoted by Ptprz1; PMID 15247219, 25644401)
- Kdr {Y1054, Y951, Y1214, Y1175, Y801, Y1059} -> S1pr1 (PMID 15247219, 20413783)
- Kdr {Y1054, Y951, Y1214, Y1175, Y801, Y1059} -> Inpp4b (PMID 18723443)
- Kdr {Y1054, Y951, Y1214, Y1175, Y801, Y1059} -> Mmp2 (dashed line; PMID 14525763)
- Kdr {Y1054, Y951, Y1214, Y1175, Y801, Y1059} -> Flt1 {Y1169, Y794, Y1213, Y1333} (PMID 25387128)
- Kdr {Y1054, Y951, Y1214, Y1175, Y801, Y1059} -> Afdn (PMID 15247219, 20413783)
- Kdr {Y1054, Y951, Y1214, Y1175, Y801, Y1059} -> Ptpn6 (PMID 28183800)
- Kdr {Y1054, Y951, Y1214, Y1175, Y801, Y1059} -> Kl (PMID 20966350)
- Kdr {Y1054, Y951, Y1214, Y1175, Y801, Y1059} -> Scube2 (PMID 29545238)
- Kdr {Y1054, Y951, Y1214, Y1175, Y801, Y1059} -> Slc7a1 (dashed line; PMID 28478454)
- Kdr {Y1054, Y951, Y1214, Y1175, Y801, Y1059} -> Trpc3 (dashed line; PMID 28535874)
- Kdr {Y1054, Y951, Y1214, Y1175, Y801, Y1059} -> Dok1 {P} (PMID 10688886)
- Kdr {Y1054, Y951, Y1214, Y1175, Y801, Y1059} -> Grb10 {P} (PMID 11494124)
- Kdr {Y1054, Y951, Y1214, Y1175, Y801, Y1059} -> Rcan1 (PMID 28271280)
- Kdr {Y1054, Y951, Y1214, Y1175, Y801, Y1059} -> Grb2 {P} (PMID 17178724, 16966330)
- Kdr {Y1054, Y951, Y1214, Y1175, Y801, Y1059} -> Cav1 {Y14} (PMID 12529448)
- Kdr {Y1054, Y951, Y1214, Y1175, Y801, Y1059} -> Fgd5 (PMID 29051140, 28927665)
- Kdr {Y1054, Y951, Y1214, Y1175, Y801, Y1059} -> Hsp90aa1 (PMID 15247219)
- Kdr {Y1054, Y951, Y1214, Y1175, Y801, Y1059} -> Arhgef15 (dashed line; PMID 23029280)
- Kdr {Y1054, Y951, Y1214, Y1175, Y801, Y1059} -> Flnb (PMID 20110358, 23401860)
- Kdr {Y1054, Y951, Y1214, Y1175, Y801, Y1059} -> Plcb3 {S537, S1105} (dashed line; PMID 19295129)
- Kdr {Y1054, Y951, Y1214, Y1175, Y801, Y1059} -> Ezr (dashed line; PMID 19038867)
- Kdr {Y1054, Y951, Y1214, Y1175, Y801, Y1059} -> Src {Y530, Y419} (dashed line; PMID 12529448)
- Kdr {Y1054, Y951, Y1214, Y1175, Y801, Y1059} -> Iqgap1 {P} (PMID 15217908)
- Kdr {Y1054, Y951, Y1214, Y1175, Y801, Y1059} -> (Prkd2, Prkd1 {S910, S742, S738}) (dashed line; PMID 18332134)
- Kdr {Y1054, Y951, Y1214, Y1175, Y801, Y1059} -> Rock1 {P} (dashed line; PMID 15247219, 16760434)
- Kdr {Y1054, Y951, Y1214, Y1175, Y801, Y1059} -> Pfn1 {Y129} (dashed line; PMID 23000962)
- Kdr {Y1054, Y951, Y1214, Y1175, Y801, Y1059} -> Rhoj {GTP} (dashed line; PMID 23029280)
- Kdr {Y1054, Y951, Y1214, Y1175, Y801, Y1059} -> Myh9 (dashed line; PMID 16403913)
- Kdr {Y1054, Y951, Y1214, Y1175, Y801, Y1059} -> (Rictor, Mlst8, Mapkap1, Mtor {S2448, S2481}) (dashed line; PMID 25582201)
- Kdr {Y1054, Y951, Y1214, Y1175, Y801, Y1059} -> Map3k5 {S83} (dashed line; PMID 22592917)
- Kdr {Y1054, Y951, Y1214, Y1175, Y801, Y1059} -> Rhoc {GTP} (dashed line; PMID 26136364)
- Kdr {Y1054, Y951, Y1214, Y1175, Y801, Y1059} -> ONOO- + NAADP + ROS + Ldb2 (dashed line)
- Kdr {Y1054, Y951, Y1214, Y1175, Y801, Y1059} -> Acp1 {S-glutathionylation} (PMID 23718729)
- S1pr1 -> Rap1b (dashed line; PMID 20413783)
- Inpp4b -> Rhoa {GTP} (dashed line; PMID 20400538, 16627366, 12588761, 17686471, 12244099, 14514674)
- Mmp2 cleaves Plau (PMID 14525763)
- Plau -> Plau
- Kl -> Trpc1 (PMID 20966350)
- Trpc1 -> Kcnc3 (PMID 15920022)
- Scube2 -| Kdr {Y1059, Y1175, Y1054, Y951, MeK1041, Y996, Y1214} (dashed line; PMID 29545238)
- Trpc3 -> Prkcb (dashed line; PMID 28535874)
- Prkcb -> Ocln {Ub, S490} (Ubiquitination; PMID 19478092, 22438576, 17065532)
- Prkcb -> Pbk {P} (PMID 12391145)
- Pbk {P} -> Hras {GTP} (dashed line; PMID 12391145)
- Pbk {P} -> (Pik3r2, Pik3r1 {P}, Pik3ca) (dashed line; PMID 21148427)
- Hras {GTP} -> Raf1 {P} (PMID 17658244)
- Raf1 {P} -> Map2k1 {S218, S222} (PMID 26136364)
- Map2k1 {S218, S222} -> Rhoc {GTP} (dashed line; PMID 26136364)
- Map2k1 {S218, S222} -> (Mapk1 {T185, Y187}, Mapk3 {T202, Y204}) (PMID 26136364, 10048588)
- Rhoc {GTP} -| Myl2 {S20, T19} (dashed line; PMID 26136364)
- Rhoc {GTP} -> Mapk1 {T185, Y187} (dashed line; PMID 26136364)
- Rhoc {GTP} drives transcription or translation of Ctnnb1 (dashed line; PMID 26136364)
- Myl2 {S20, T19} -> Endothelial cell contraction at high VEGFA levels (dashed line; PMID 16679383)
- Fgd5 -> Pik3r1 {P} (dashed line; PMID 29051140)
- Arhgef15 -| Rhoj {GTP} (PMID 23029280)
- Arhgef15 -> Cdc42 {GTP} (dashed line; PMID 23029280)
- Cdc42 {GTP} -> Map2k6 {P} (dashed line; PMID 14724572)
- Cdc42 {GTP} -> Gsk3b {S9} (dashed line; PMID 14724572)
- Plcb3 {S537, S1105} -> Prkce (dashed line; PMID 19295129)
- Prkce -> Cdc42 {GTP} (dashed line; PMID 19295129)
- Ezr -> Capn2 (PMID 19038867)
- Capn2 -> (Pik3r2, Pik3r1 {P}, Pik3ca) (dashed line; PMID 19038867)
- (Prkd2, Prkd1 {S910, S742, S738}) -> Hspb1 {S82, S15, S78} (PMID 18440775)
- (Prkd2, Prkd1 {S910, S742, S738}) -> (Mapk1 {T185, Y187}, Mapk3 {T202, Y204}) (dashed line; PMID 16006559)
- (Prkd2, Prkd1 {S910, S742, S738}) -> Hdac7 {S479, S397, S194} (dashed line)
- (Prkd2, Prkd1 {S910, S742, S738}) -> (Hdac5 {S259, S498}, Hdac7 {S479, S397, S194}, Hdac9 {S254, S245}, Hdac4 {S467, S 246}) (dashed line; PMID 18332134)
- Hdac7 {S479, S397, S194} <-> Hdac7 {S194, S479, S397} (PMID 18617643, 18509061, 23401860)
- (Hdac5 {S259, S498}, Hdac7 {S479, S397, S194}, Hdac9 {S254, S245}, Hdac4 {S467, S 246}) -| Mef2c (with Early endosomes [vesicle], Vegfa; PMID 18617643, 18509061, 23401860, 12714333)
- Mef2c drives transcription or translation of (Rcan2, MMP10, Mmp14, Nr4a1) (PMID 18617643, 18509061, 23401860, 18450586)
- (Rcan2, MMP10, Mmp14, Nr4a1) -> EC proliferation, migration, tube formation and angiogenesis (dashed line; PMID 18617643, 18509061, 23401860)
- Myh9 -> Ncl (Nucleolin) (PMID 16403913)
- Ncl (Nucleolin) -> Ncl (Nucleolin) (promoted by Myh9; PMID 16403913)
- Map3k5 {S83} -> Map2k4 {T261} (dashed line; PMID 22592917)
- ONOO- -> Acp1 {S-glutathionylation} (dashed line; PMID 23718729)
- Acp1 {S-glutathionylation} -> Ptk2 {Y407, S732, Y861, Y576, Y397} (dashed line; PMID 23718729, 22854047)
- Ptk2 {Y407, S732, Y861, Y576, Y397} -> Ctnnb1 {Y142} (PMID 22264731)
- Ptk2 {Y407, S732, Y861, Y576, Y397} -> Itgb5 (PMID 11927607, 12844492)
- Ptk2 {Y407, S732, Y861, Y576, Y397} -> Cdh5 (PMID 22264731)
- Ptk2 {Y407, S732, Y861, Y576, Y397} -> Pak2 {P} (PMID 11278553)
- Ptk2 {Y407, S732, Y861, Y576, Y397} -> Pxn {pY} (PMID 15247219)
- Ptk2 {Y407, S732, Y861, Y576, Y397} -> Vcl {S346} (PMID 15247219)
- FGA -> Vegfa (PMID 11090059)
- Vegfa -> Inpp4b (PMID 21653826, 29880492)
- Vegfa -> Ptprz1 (PMID 25644401)
- Ptprz1 -> Src {Y530, Y419} (PMID 25644401)
- Src {Y530, Y419} -> Kdr {Y1054, Y951, Y1214, Y1175, Y801, Y1059} (PMID 19050761)
- Pgf -> Vegfa (PMID 12086892)
- Gpc1 -> Vegfa (PMID 10196157)
- Igfbp7 -> Vegfa (PMID 12407018)
- Adamts1 -> Vegfa (PMID 12716911)
- Ccn2 -> Vegfa (PMID 11744618)
- Tnxb -> Vegfa (PMID 11122379)
- Mmrn2 -> Vegfa (PMID 26655500)
- Adam10 cleaves Inpp4b (this step inhibits Kdr {Y1054, Y951, Y1214, Y1175, Y801, Y1059}; PMID 29880492)
- (Itgb1, Itgav, Plaur, Plau) -> (Itgav, Itgb1, Plaur, Plau) (PMID 22287577, 23076213, 15131009)
- (Itgav, Itgb1, Plaur, Plau) -> Cell migration and invasion (dashed line; PMID 22287577)
- Sdcbp -> Kdr {Y1175, Ub, Y1214} (PMID 28418925)
- Kdr {Y1175, Ub, Y1214} -> Inpp4b (PMID 18723443)
- Kdr {Y1175, Ub, Y1214} -> Cav1 {Y14} (PMID 12529448)
- Kdr {Y1175, Ub, Y1214} -> Src {Y527, Y416} (dashed line; PMID 17060906)
- Kdr {Y1175, Ub, Y1214} -> Kdr {Ub, Y1175, Y1214} [vesicle] (promoted by Arf6; PMID 16893970, 1569)
- Inpp4b -> Inpp4b [vesicle] (PMID 18723443)
- Src {Y527, Y416} -> Cav1 {Y14} (PMID 12529448)
- Src {Y527, Y416} -> Vav2 {Y172} (PMID 17060906, 17686471)
- Vav2 {Y172} -> Rac1 {GTP} (dashed line; PMID 17060906)
- Rac1 {GTP} -> Pak2 {P} (PMID 17060906, 17686471, 11525641)
- Pak2 {P} -> Cdh5 {S665} (PMID 17060906)
- Cdh5 {S665} -> Kdr {Y1175, Ub, Y1214} (PMID 16893970)
- Kdr {Ub, Y1175, Y1214} [vesicle] -> Kdr [vesicle] (dashed line)
- Kdr {Ub, Y1175, Y1214} [vesicle] -> (Map2k1 {S222, S218}, Map2k2) (dashed line; PMID 23341459)
- Kdr {Ub, Y1175, Y1214} [vesicle] -> Akt1 {S473, T308} (dashed line)
- Kdr {Ub, Y1175, Y1214} [vesicle] -> Plcg1 {Y783} (dashed line; PMID 23718729)
- (Map2k1 {S222, S218}, Map2k2) -> (Mapk3 {T183}, Mapk1 {Y185}) (PMID 23341459)
- Ca2+ -> Ca2+ (dashed line; PMID 21873429)
- Ca2+ -> Prkca {S657} (dashed line; PMID 21873429)
- Prkca {S657} -> Prkd1 {S910, S742, S738} (dashed line; PMID 18332134, 16006559)
- Prkca {S657} -> Shc1 {S36} (dashed line; PMID 22101521, 28424170)
- Ca2+ -> Ca2+ (dashed line; PMID 20966350)
- (Hgs, Eps15, Epn1, Ocln {Ub, S490}, Itch) -> Ocln {Ub, S490} (Ubiquitination; PMID 19478092, 26221892)
- Ocln {Ub, S490} -> Occludin internalization and proteosomal degradation (dashed line; Ubiquitination; PMID 19478092)
- Arginine -> Slc7a1 (dashed line; PMID 28478454)
- Nrp2 -> Abl1 {P} (PMID 28289053)
- (Eps15, Epn1) -> Ocln {Ub, S490} (Ubiquitination; PMID 19478092)
- Itch -> Ocln {Ub, S490} (Ubiquitination; PMID 19478092)
- Hgs -> Ocln {Ub, S490} (Ubiquitination; PMID 19478092)
- Na+ -> Na+ (dashed line; PMID 21873429)
- PM <-> EN
- Gipc1 -> Myo6 (PMID 20434959)
- Ctnnd1 {S268, S252} -> Cdh5 {S665} (PMID 17060906)
- (Cdh5 {S665}, Ctnnd1 {S268, S252}, Ctnnb1, Ctnna1 {S453}, Arrb2) -> (Cdh5 {S655}, Ctnnd1, Ctnnb1, Arrb2) (PMID 17060906)
- Ptprj -> Src {Y530, Y419} (Dephosphorylation; PMID 18936167, 12771128)
- Cltc -> Kdr {Y1175, Ub, Y1214} (dashed line)
- Arrb2 -> Cdh5 {S665} (PMID 17060906)
- Arrb2 -> Ctnna1 {S453} (PMID 17060906)
- Ptpn1 -> Kdr {Y1054, Y951, Y1214, Y1175, Y801, Y1059} (Dephosphorylation; PMID 20434959, 18451337)
- Ptpn1 -> Bcar1 {P} (Dephosphorylation; PMID 27052191)
- Bcar1 {P} -> Rapgef1 (PMID 15051508)
- Bcar1 {P} -> Iqgap1 {P} (PMID 28007913)
- Bcar1 {P} -> Cdc42bpb (PMID 28007913)
- Ptpn9 -> Kdr {Y1054, Y951, Y1214, Y1175, Y801, Y1059} (Dephosphorylation; PMID 22763125)
- (Cdh5, Ctnnb1 {Y142}) -> Adherens junction disassembly (dashed line; PMID 22264731)
- Fhl2 -> Pbk {P} (PMID 19325137)
- Rab4a [vesicle] -> VEGFR2 recycling (dashed line; PMID 24785348)
- Afdn -> Rap1a {GTP} (PMID 20413783)
- Afdn -> Rac1 {GTP} (dashed line; PMID 20413783)
- Rap1a {GTP} -> Itgb3 {Y773} (dashed line; PMID 15051508)
- Prkcd -> Raf1 {P} (PMID 10327068, 11171046, 15919658)
- Bmx -> Rap1a {GTP} (PMID 15207703)
- Ctnnd1 [vesicle] -> Cdh5 {S655} [vesicle] (PMID 17060906)
- Cdh5 {S655} [vesicle] -> VE Cadherin recycling (dashed line; PMID 17060906)
- vesicle -> vesicle (dashed line; PMID 24785348)
- vesicle -> vesicle (dashed line; PMID 21586748)
- vesicle -> VEGFR2 recycling (dashed line; PMID 21586748)
- Arf6 -> Rac1 {GTP} (dashed line; PMID 1569)
- Arrb2 [vesicle] -> Cdh5 {S655} [vesicle] (PMID 17060906)
- Fbxw11 [vesicle] -> Kdr {Ub, Y1175, Y1214} [vesicle]
- (Rock2, Rock1 {P}) -> Regulation of endothelial cell sprouting (dashed line; PMID 19181962)
- Rock2 -> Stress fibre formation (dashed line; PMID 14724572)
- Rock2 -> Myl2 {S20, T19} (dashed line; PMID 16627366)
- Pak1 {P} -> Ncf1 {P} (dashed line; PMID 12855698)
- Pak1 {P} -> Mapk8 {Y185, T183} (dashed line; PMID 19325137)
- Wasf1 -> Ncf1 {P} (PMID 12855698)
- PIP2 -> PIP3 (promoted by Pik3ca)
- PIP3 -> Pdpk1 {S241} (dashed line)
- Pdpk1 {S241} -> Akt1 {S473, T308} (PMID 17303569, 17371830)
- Mtor {S2448, S2481} -> Ndrg1 {T345} (dashed line; PMID 25582201, 23592840)
- Ca2+ -> Slc8a1 (dashed line; PMID 21873429)
- Ca2+ -> Camkk2 (dashed line; PMID 20129920, 17276402)
- Ca2+ -> Pla2g4a {P} (dashed line; PMID 11171046)
- Slc8a1 -> (Mapk1 {T185, Y187}, Mapk3 {T202, Y204}) (dashed line; PMID 21873429)
- Camkk2 -> Prkaa1 {T183} (dashed line; PMID 20129920, 17276402)
- Camkk2 drives transcription or translation of Mef2c (dashed line; PMID 18450586)
- Ca2+ -> Myl2 {S20, T19} (dashed line; PMID 16679383)
- Ca2+ -> Capn2 (dashed line; PMID 16484616)
- Capn2 -> Cell motility and tube formation (dashed line; PMID 16484616)
- ROS -> Src {Y530, Y419} (dashed line; PMID 22145046, 17908694)
- ROS -> Ptk2 {Y407, S732, Y861, Y576, Y397} (dashed line; PMID 17908694)
- ROS -> Akt1 {S473, T308} (dashed line; PMID 17908694)
- ROS -> Mapk14 {P} (dashed line; PMID 17908694)
- ROS -> Directed Cell migration (dashed line; PMID 15217908)
- NAADP -> Ca2+ (dashed line; PMID 25331892)
- ATP -> ADP + H+ (PMID 25331892)
- (Prkaa1 {T183}, Prkaa2) -> Nos3 {S114, S1179} (dashed line; PMID 19038867)
- (Prkaa1 {T183}, Prkaa2) -> Acaca {P} (dashed line; PMID 20129920, 17519230)
- (Prkaa1 {T183}, Prkaa2) drives transcription or translation of CYP2C8 (dashed line; PMID 18787075)
- CYP2C8 -> Epoxyeicosatrienoic acid regioisomers (dashed line; PMID 18787075)
- Epoxyeicosatrienoic acid regioisomers -> Angiogenesis (dashed line; PMID 18787075, 20129920)
- Txnip -> Acp1 {S-glutathionylation} (dashed line; PMID 23718729)
- Txnip -| Txn1 (PMID 23718729)
- Stat3 {P} <-> Stat1 {P} (PMID 10961983)
- Ca2+ -> Ca2+ (dashed line; PMID 25331892)
- Ca2+ -> Ptk2 {Y407, S732, Y861, Y576, Y397} (dashed line; PMID 25331892)
- Gm49320 (Map2k7) {P} -> Mapk8 {Y185, T183} (PMID 22592917)
- (Mapk12, Mapk14 {P}) -> Mapkapk5 {T182} (PMID 22124154)
- (Mapk12, Mapk14 {P}) -> Rps6ka5 {P} (PMID 16479592)
- (Mapk12, Mapk14 {P}) -> Mef2c (dashed line; PMID 18450586)
- Mapkapk5 {T182} -> Ptk2 {Y407, S732, Y861, Y576, Y397} (dashed line; PMID 22124154)
- Rps6ka5 {P} -> Creb1 {P} (dashed line; PMID 11335727)
- Rps6ka5 {P} -> Pla2g5 (PMID 16479592)
- Creb1 {P} <-> Creb1 {P} (PMID 11335727)
- Creb1 {P} drives transcription or translation of Egr3 (PMID 19965691, 14525795, 18059339)
- Creb1 {P} drives transcription or translation of Nos3 (https://www.webmedcentral.com/wmcpdf/Article_WMC001111.pdf; PMID 27695625)
- Pla2g5 -> AA (PMID 9450544, 11171046)
- Dashed edges is linked to Direct protein-protein interactions or enzyme-substrate reactions
- Mapk3 {T202, Y204} -> Rps6ka5 {P} (PMID 16479592)